EMBL GEMs Pedobacter insulae DSM 18684: Butanoate metabolism
Organism: Pedobacter insulae DSM 18684
3 reactions and 3 genes.
The model file names no subsystems; reactions are grouped by the subsystem or pathway that their identifiers have in BiGG, VMH, KEGG or MetaCyc, so a group may be only a fragment of its pathway.

1. Acetoin dehydrogenase (ACTD), EC 1.1.1.303
   Nicotinamide adenine dinucleotide + R Acetoin -> H+ + Nicotinamide adenine dinucleotide - reduced + Diacetyl  (cytosol)
   Genes: WP_090993035.1

2. Acetoin dehydrogenase (ACTDa)
   Nicotinamide adenine dinucleotide phosphate + R Acetoin -> H+ + Nicotinamide adenine dinucleotide phosphate - reduced + Diacetyl  (cytosol)
   Genes: WP_090993035.1

3. HCO3 equilibration reaction (HCO3E), EC 4.2.1.1
   CO2 + H2O <-> H+ + Bicarbonate  (cytosol)
   Genes: WP_090992890.1 or WP_090992891.1 (can also be spontaneous)

Genes: WP_090993035.1, WP_090992890.1, WP_090992891.1